# congenital disorder of glycosylation type IIw

Organism: Mus musculus
Source: Rat Genome Database disease ontology annotations
Evidence codes: ISO sequence orthology

A congenital disorder of glycosylation type II that is characterized by liver dysfunction, coagulation deficiencies, and profound abnormalities in N-glycosylation of serum specific proteins and that has material basis in heterozygous mutation in the G6PT1 gene (SLC37A4), which encodes glucose-6-phosphate translocase, on chromosome 11q23.

Genes annotated directly (1):
- Slc37a4 (solute carrier family 37 (glucose-6-phosphate transporter), member 4): ISO from OMIM; ISO from ClinVar PMID:21629566

Identifier: DOID:0051051
Synonyms: CDG2W
Parent terms: is a congenital disorder of glycosylation type II; is a autosomal dominant disease
